CTP biosynthesis via de novo pathway in candidate division MSBL1 archaeon SCGC-AAA259E17

Class: Pyrimidine metabolism. Proteins placed by automatic annotation (unreviewed entries).

Sub-pathway: UDP from UMP (UMPK route)
Step 1 of 1: UMP kinase (EC 2.7.4.22). Genes: AKJ64_01960 (A0A133UFC0)
  UMP + ATP = UDP + ADP [RHEA:24400]
